Carbohydrate-active enzymes of one genome, by CAZy family (locus or protein name [GenBank protein]).
Glycoside Hydrolases (GH) in 45 proteins; GlycosylTransferases (GT) in 68 proteins; Carbohydrate Esterases (CE) in 7 proteins; Carbohydrate-Binding Modules (CBM) in 5 proteins

GH1 (2): AB7Z32_12615 [XZB06405.1]; AB7Z32_39550 [XZB11503.1]
GH3 (2): AB7Z32_21050 (NagZ) [XZB08006.1]; AB7Z32_38725 [XZB11347.1]
GH5 (2): AB7Z32_30010 [XZB09685.1]; AB7Z32_27955 [XZB09297.1]
GH10 (1): AB7Z32_36365 [XZB10893.1]
GH13 (4): AB7Z32_08345 (TreS) [XZB05609.1]; AB7Z32_08325 (TreY) [XZB05605.1]; AB7Z32_42200 [XZB12362.1]; AB7Z32_08350 [XZB05610.1]
GH15 (1): AB7Z32_08360 [XZB05612.1]
GH16 (1): AB7Z32_39555 [XZB11504.1]
GH17 (1): AB7Z32_21745 [XZB08138.1]
GH17+GT2 (1): AB7Z32_21735 [XZB08136.1]
GH23 (8): AB7Z32_18645 [XZB07549.1]; AB7Z32_11875 [XZB12147.1]; AB7Z32_16865 [XZB07215.1]; AB7Z32_19010 [XZB07618.1]; AB7Z32_31110 [XZB09895.1]; AB7Z32_20940 [XZB07985.1]; AB7Z32_13420 [XZB06553.1]; AB7Z32_08980 [XZB05731.1]
GH33 (1): AB7Z32_33510 [XZB10353.1]
GH39 (1): AB7Z32_35295 [XZB12318.1]
GH77 (1): AB7Z32_08355 (MalQ) [XZB05611.1]
GH79 (1): AB7Z32_08115 [XZB05564.1]
GH102 (1): AB7Z32_01150 (MltA) [XZB04259.1]
GH103 (7): AB7Z32_24020 [XZB08556.1]; AB7Z32_26805 [XZB09081.1]; AB7Z32_21250 [XZB08042.1]; AB7Z32_08805 [XZB05697.1]; AB7Z32_37270 [XZB11065.1]; AB7Z32_34935 [XZB10628.1]; AB7Z32_05920 [XZB05156.1]
GH130 (1): AB7Z32_18625 [XZB07545.1]
GH172 (1): AB7Z32_26825 [XZB09085.1]
GH176 (1): AB7Z32_33135 [XZB10283.1]
GHnc (4): AB7Z32_35320 [XZB10701.1]; AB7Z32_16730 [XZB07189.1]; AB7Z32_25930 [XZB08917.1]; AB7Z32_07750 [XZB05495.1]
GT1 (3): AB7Z32_02935 [XZB04595.1]; AB7Z32_33575 [XZB10365.1]; AB7Z32_30415 [XZB09764.1]
GT2 (16): AB7Z32_31150 [XZB09903.1]; AB7Z32_38275 [XZB11258.1]; AB7Z32_38515 [XZB11305.1]; AB7Z32_13955 [XZB06656.1]; AB7Z32_22880 [XZB08347.1]; AB7Z32_34865 [XZB10614.1]; AB7Z32_36005 [XZB10824.1]; AB7Z32_29555 [XZB09599.1]; AB7Z32_30420 [XZB12285.1]; AB7Z32_13930 [XZB06651.1]; AB7Z32_15355 [XZB06924.1]; AB7Z32_15945 [XZB07040.1]; AB7Z32_27965 [XZB09299.1]; AB7Z32_14075 [XZB06680.1]; AB7Z32_38510 [XZB12337.1]; AB7Z32_41810 [XZB11925.1]
GT4 (20): AB7Z32_23500 [XZB08454.1]; AB7Z32_09075 [XZB05750.1]; AB7Z32_14470 [XZB06757.1]; AB7Z32_31180 [XZB09909.1]; AB7Z32_35315 [XZB10700.1]; AB7Z32_35275 [XZB10693.1]; AB7Z32_18620 [XZB07544.1]; AB7Z32_31185 [XZB09910.1]; AB7Z32_33145 [XZB10285.1]; AB7Z32_35305 [XZB10698.1]; AB7Z32_28010 [XZB09308.1]; AB7Z32_35280 [XZB10694.1]; AB7Z32_19745 [XZB07755.1]; AB7Z32_30035 [XZB09690.1]; AB7Z32_14295 [XZB06723.1]; AB7Z32_29630 [XZB09613.1]; AB7Z32_24370 [XZB08621.1]; AB7Z32_24380 [XZB08623.1]; AB7Z32_35300 [XZB10697.1]; AB7Z32_13905 [XZB06646.1]
GT5 (2): AB7Z32_33040 (GlgA) [XZB10265.1]; AB7Z32_10055 (GlgA) [XZB05936.1]
GT9 (1): AB7Z32_14310 (WaaF) [XZB06726.1]
GT19 (1): AB7Z32_20570 (LpxB) [XZB07915.1]
GT20 (1): AB7Z32_02805 [XZB04570.1]
GT26 (2): AB7Z32_38530 [XZB11308.1]; AB7Z32_28015 [XZB09309.1]
GT28 (1): AB7Z32_09260 (MurG) [XZB05785.1]
GT30 (1): AB7Z32_38205 [XZB11244.1]
GT32 (1): AB7Z32_01885 [XZB04398.1]
GT35 (1): AB7Z32_04120 [XZB04816.1]
GT39 (1): AB7Z32_35100 [XZB10660.1]
GT41 (1): AB7Z32_31200 [XZB09913.1]
GT51 (5): AB7Z32_31410 [XZB09952.1]; AB7Z32_22895 (PbpC) [XZB08350.1]; AB7Z32_24420 [XZB08631.1]; AB7Z32_41965 (MtgA) [XZB11956.1]; AB7Z32_42155 [XZB11991.1]
GT119 (1): AB7Z32_09255 (FtsW) [XZB05784.1]
GT121 (3): AB7Z32_24385 [XZB08624.1]; AB7Z32_09165 [XZB05767.1]; AB7Z32_14325 [XZB12168.1]
GTnc (6): AB7Z32_14335 [XZB06730.1]; AB7Z32_34545 [XZB10553.1]; AB7Z32_41790 [XZB11922.1]; AB7Z32_13965 (PseG) [XZB06658.1]; AB7Z32_31620 (fragment) [XZB09991.1]; AB7Z32_13960 [XZB06657.1]
CE4 (5): AB7Z32_12710 (PuuE) [XZB06424.1]; AB7Z32_18450 [XZB07510.1]; AB7Z32_01550 [XZB04332.1]; AB7Z32_25135 [XZB08765.1]; AB7Z32_18445 [XZB07509.1]
CE9 (1): AB7Z32_11150 [XZB06134.1]
CE11 (1): AB7Z32_09295 (LpxC) [XZB05792.1]
CBM48+GH13 (3): AB7Z32_08330 (TreZ) [XZB05606.1]; AB7Z32_08340 (GlgB) [XZB05608.1]; AB7Z32_08335 (GlgX) [XZB05607.1]
CBM50 (1): AB7Z32_02660 [XZB04544.1]
CBM50+CBM50 (1): AB7Z32_21105 [XZB08017.1]

The entry described above is Bradyrhizobium sp. 482_C4_N1_1.